Tricarboxylic acid cycle in Mycobacterium arosiense ATCC BAA-1401 = DSM 45069

Class: Carbohydrate metabolism. Proteins placed by automatic annotation (unreviewed entries).

Sub-pathway: succinyl-CoA from 2-oxoglutarate (dehydrogenase route)
Step 1 of 1: dihydrolipoyllysine-residue succinyltransferase (EC 2.3.1.61); oxoglutarate dehydrogenase (succinyl-transferring) (EC 1.2.4.2); 2-hydroxy-3-oxoadipate synthase (EC 2.2.1.5); 2-oxoglutarate decarboxylase (EC 4.1.1.71). Genes: BST14_25425 (A0A1W9Z757)
  N(6)-[(R)-dihydrolipoyl]-L-lysyl-[protein] + succinyl-CoA = N(6)-[(R)-S(8)-succinyldihydrolipoyl]-L-lysyl-[protein] + CoA [RHEA:15213]
  N(6)-[(R)-lipoyl]-L-lysyl-[protein] + 2-oxoglutarate + H(+) = N(6)-[(R)-S(8)-succinyldihydrolipoyl]-L-lysyl-[protein] + CO2 [RHEA:12188]
  glyoxylate + 2-oxoglutarate + H(+) = 2-hydroxy-3-oxoadipate + CO2 [RHEA:14341]
  2-oxoglutarate + H(+) = succinate semialdehyde + CO2 [RHEA:10524]

Sub-pathway: succinate from succinyl-CoA (ligase route)
Step 1 of 1: succinate--CoA ligase (ADP-forming) (EC 6.2.1.5); succinate--CoA ligase (GDP-forming) (EC 6.2.1.4). Genes: sucC (BST14_08630, A0A1W9ZKF1), sucD (BST14_08625, A0A1W9ZKW1)
  succinate + ATP + CoA = succinyl-CoA + ADP + phosphate [RHEA:17661]
  GTP + succinate + CoA = succinyl-CoA + GDP + phosphate [RHEA:22120]

Sub-pathway: fumarate from succinate (eukaryal route)
Step 1 of 1: succinate dehydrogenase (EC 1.3.5.1). Genes: BST14_21575 (A0A1W9ZA58)
  a quinone + succinate = fumarate + a quinol [RHEA:40523]

Sub-pathway: (S)-malate from fumarate
Step 1 of 1: fumarate hydratase (EC 4.2.1.2). Genes: aspA (BST14_19140, A0A1W9ZB77)
  (S)-malate = fumarate + H2O [RHEA:12460]

Sub-pathway: oxaloacetate from (S)-malate (quinone route)
Step 1 of 1: malate dehydrogenase (quinone) (EC 1.1.5.4). Genes: mqo (BST14_15895, A0A1W9ZEM4)
  (S)-malate + a quinone = a quinol + oxaloacetate [RHEA:46012]

Sub-pathway: isocitrate from oxaloacetate
Step 1 of 2: citrate synthase (unknown stereospecificity) (EC 2.3.3.16); citrate (Si)-synthase (EC 2.3.3.1). Genes: BST14_08980 (A0A1W9ZKN5), BST14_02735 (A0A1W9ZQE7)
  oxaloacetate + acetyl-CoA + H2O = citrate + CoA + H(+) [RHEA:16845]
Step 2 of 2: aconitate hydratase (EC 4.2.1.3); 2-methylisocitrate dehydratase (EC 4.2.1.99). Genes: acnA (BST14_08365, A0A1W9ZKV2)
  citrate = D-threo-isocitrate [RHEA:10336]
  (2S,3R)-3-hydroxybutane-1,2,3-tricarboxylate = 2-methyl-cis-aconitate + H2O [RHEA:17941]

Not placed at a step:
Other members. Genes: BST14_08990 (A0A1W9ZKK4)
